A KEGG organism pathway
Organism: Eublepharis macularius (Leopard gecko) (Eukaryotes > Animals > Reptiles > Squamata)
Derived from the reference map by orthology, which does not show that the pathway is active here.

Reaction sequence 1:
Step 1: Uracil <=> 5,6-Dihydrouracil. 5,6-Dihydrouracil + NADP+ <=> Uracil + NADPH + H+ (R00978, EC 1.3.1.2). Catalysed by dihydropyrimidine dehydrogenase (NADP+): DPYD (129330104).
Step 2: 5,6-Dihydrouracil => 3-Ureidopropionate. 5,6-Dihydrouracil + H2O <=> 3-Ureidopropionate (R02269, EC 3.5.2.2). Catalysed by dihydropyrimidinase: DPYS (129333123).
Step 3: 3-Ureidopropionate => beta-Alanine. 3-Ureidopropionate + H2O <=> beta-Alanine + CO2 + Ammonia (R00905, EC 3.5.1.6). Catalysed by beta-ureidopropionase: UPB1 (129341344).
Step 4: New starting compound: Thymine => (R)-5,6-Dihydrothymine. (R)-5,6-Dihydrothymine + NADP+ <=> Thymine + NADPH + H+ (R01415, EC 1.3.1.2). Catalysed by dihydropyrimidine dehydrogenase (NADP+): DPYD.
Step 5: (R)-5,6-Dihydrothymine => (R)-3-Ureidoisobutyrate. (R)-5,6-Dihydrothymine + H2O <=> (R)-3-Ureidoisobutyrate (R03055, EC 3.5.2.2). Catalysed by dihydropyrimidinase: DPYS.
Step 6: (R)-3-Ureidoisobutyrate => (R)-3-Amino-2-methylpropanoate. (R)-3-Ureidoisobutyrate + H2O <=> (R)-3-Amino-2-methylpropanoate + CO2 + Ammonia (R04666, EC 3.5.1.6). Catalysed by beta-ureidopropionase: UPB1.

Further reactions:
- (R)-4'-Phosphopantothenoyl-L-cysteine => Pantetheine 4'-phosphate. (R)-4'-Phosphopantothenoyl-L-cysteine <=> Pantetheine 4'-phosphate + CO2 (R03269, EC 4.1.1.36). Catalysed by phosphopantothenoylcysteine decarboxylase: PPCDC (129345477).
- Pantetheine 4'-phosphate <=> Dephospho-CoA. ATP + Pantetheine 4'-phosphate <=> Diphosphate + Dephospho-CoA (R03035, EC 2.7.7.3). Catalysed by phosphopantetheine adenylyltransferase / dephospho-CoA kinase: COASY (129338161).
- L-Valine <=> 3-Methyl-2-oxobutanoic acid. L-Valine + 2-Oxoglutarate <=> 3-Methyl-2-oxobutanoic acid + L-Glutamate (R01214, EC 2.6.1.42). Catalysed by branched-chain amino acid aminotransferase: BCAT1 (129336214), 129338558.
- L-Aspartate => beta-Alanine. L-Aspartate <=> beta-Alanine + CO2 (R00489, EC 4.1.1.11). Catalysed by sulfinoalanine decarboxylase / aspartate 1-decarboxylase: GADL1 (129337747), CSAD (129346344).
- Pantothenate => D-4'-Phosphopantothenate. ATP + Pantothenate <=> ADP + D-4'-Phosphopantothenate (R03018, EC 2.7.1.33). Catalysed by type II pantothenate kinase: PANK3 (129328166), PANK1 (129332899), PANK2 (129336594).
- Dephospho-CoA => CoA. ATP + Dephospho-CoA <=> ADP + CoA (R00130, EC 2.7.1.24). Catalysed by phosphopantetheine adenylyltransferase / dephospho-CoA kinase: COASY.
- 3-Aminopropanal => beta-Alanine. 3-Aminopropanal + NAD+ + H2O <=> beta-Alanine + NADH + H+ (R00904, EC 1.2.1.3). Catalysed by aldehyde dehydrogenase (NAD+): ALDH16A1 (129338381), ALDH2 (129341103), ALDH3A2 (129344777).
- Pantetheine 4'-phosphate <=> Dephospho-CoA. Dephospho-CoA + H2O <=> Pantetheine 4'-phosphate + AMP (R03036, EC 3.6.1.9). Catalysed by ectonucleotide pyrophosphatase/phosphodiesterase family member 1/3: ENPP1 (129326735), ENPP3 (129337723).
- CoA + Apo-[acyl-carrier protein] => Acyl-carrier protein + Adenosine 3',5'-bisphosphate. CoA + Apo-[acyl-carrier protein] <=> Adenosine 3',5'-bisphosphate + Acyl-carrier protein (R01625, EC 2.7.8.-). Catalysed by 4'-phosphopantetheinyl transferase: AASDHPPT (129325428).
- Pantetheine => Pantetheine 4'-phosphate. ATP + Pantetheine <=> ADP + Pantetheine 4'-phosphate (R02971, EC 2.7.1.33). Catalysed by type II pantothenate kinase: PANK3, PANK1, PANK2.
- Pantetheine => Pantothenate. Pantetheine + H2O <=> Pantothenate + Cysteamine (R02973, EC 3.5.1.92). Catalysed by pantetheine hydrolase: 129341115, 129341395.
- N-((R)-Pantothenoyl)-L-cysteine => (R)-4'-Phosphopantothenoyl-L-cysteine. ATP + N-((R)-Pantothenoyl)-L-cysteine <=> ADP + (R)-4'-Phosphopantothenoyl-L-cysteine (R04391, EC 2.7.1.33). Catalysed by type II pantothenate kinase: PANK3, PANK1, PANK2.

Name of this pathway: Pantothenate and CoA biosynthesis - Eublepharis macularius (Leopard gecko)
KEGG pathway emc00770
Class: Metabolism > Metabolism of cofactors and vitamins

Modules complete in this genome:
- Pyrimidine degradation, uracil => beta-alanine, thymine => 3-aminoisobutanoate (M00046)
